Aminobenzoate degradation in Corynebacterium gottingense
Subsystem of 702969.3 (emmamglass/ProbioticsAndWomensHealth), a genome-scale metabolic model of Corynebacterium gottingense. It holds 3 reactions and 4 genes.
The model file names no subsystems; reactions are grouped by the subsystem or pathway that their identifiers have in BiGG, VMH, KEGG or MetaCyc, so a group may be only a fragment of its pathway.
Gene identifiers with a prefix, such as cii:CIMIT_07720, appear to be sequence matches in KEGG and can belong to other species.

reaction | equation | compartment | EC | gene rule | PMID
Acylamide aminohydrolase | Benzamide + H2O -> NH3 + Benzoate | cytosol | 3.5.1.4 | cii:CIMIT_07720 or lagg:B0E33_10030 | -
Benzoyl phosphate phosphohydrolase | Benzoyl phosphate + H2O -> Phosphate + H+ + Benzoate | cytosol | 3.6.1.7 | cii:CIMIT_07830 | -
vanillate:oxygen oxidoreductase (demethylating) | Vanillate + NADH + O2 + H+ -> Protocatechuate + H2O + NAD + Formaldehyde | cytosol | 1.14.13.82 | cgv:CGLAU_03230 | -